Pathway: Glycolysis / Gluconeogenesis - Acidihalobacter prosperus
KEGG pathway aprs00010
Organism: Acidihalobacter prosperus (Prokaryotes > Bacteria > other Gammaproteobacteria > Acidihalobacter)
Genes are placed on KEGG's reference pathway by orthology. The organism may not use every step.
Class: Metabolism > Carbohydrate metabolism

## Pyruvate oxidation, pyruvate => acetyl-CoA (module M00307, complete in this genome)
1. Pyruvate + Thiamin diphosphate => 2-(alpha-Hydroxyethyl)thiamine diphosphate. Pyruvate + Thiamin diphosphate <=> 2-(alpha-Hydroxyethyl)thiamine diphosphate + CO2 (R00014, EC 1.2.4.1). Catalysed by pyruvate dehydrogenase E1 component: BI364_03890.
2. 2-(alpha-Hydroxyethyl)thiamine diphosphate + Enzyme N6-(lipoyl)lysine <=> [Dihydrolipoyllysine-residue acetyltransferase] S-acetyldihydrolipoyllysine + Thiamin diphosphate (R03270, EC 1.2.4.1). Catalysed by pyruvate dehydrogenase E1 component: BI364_03890.
3. [Dihydrolipoyllysine-residue acetyltransferase] S-acetyldihydrolipoyllysine <=> Acetyl-CoA + Enzyme N6-(dihydrolipoyl)lysine. Acetyl-CoA + Enzyme N6-(dihydrolipoyl)lysine <=> CoA + [Dihydrolipoyllysine-residue acetyltransferase] S-acetyldihydrolipoyllysine (R02569, EC 2.3.1.12). Catalysed by pyruvate dehydrogenase E2 component (dihydrolipoyllysine-residue acetyltransferase): BI364_03895.
  Alternative to steps 1-3: Pyruvate => Acetyl-CoA. Pyruvate + CoA + NAD+ <=> Acetyl-CoA + CO2 + NADH + H+ (R00209, EC 1.2.1.104). Catalysed by pyruvate dehydrogenase E1 component: BI364_03890; dihydrolipoyl dehydrogenase: BI364_00215, BI364_03900, BI364_12150; pyruvate dehydrogenase E2 component (dihydrolipoyllysine-residue acetyltransferase): BI364_03895.
4. Enzyme N6-(dihydrolipoyl)lysine <=> Enzyme N6-(lipoyl)lysine. Enzyme N6-(dihydrolipoyl)lysine + NAD+ <=> Enzyme N6-(lipoyl)lysine + NADH + H+ (R07618, EC 1.8.1.4). Catalysed by dihydrolipoyl dehydrogenase: BI364_00215, BI364_03900, BI364_12150.

## Glycolysis (Embden-Meyerhof pathway), glucose => pyruvate (module M00001, partly present)
1. alpha-D-Glucose => alpha-D-Glucose 6-phosphate. ATP + alpha-D-Glucose <=> ADP + alpha-D-Glucose 6-phosphate (R01786, EC 2.7.1.2). Catalysed by glucokinase: BI364_13325.
2. alpha-D-Glucose 6-phosphate <=> D-Fructose 6-phosphate (R13199, EC 5.3.1.9). Catalysed by glucose-6-phosphate isomerase: BI364_04535, BI364_09000.
3. D-Fructose 6-phosphate => D-Fructose 1,6-bisphosphate. ATP + D-Fructose 6-phosphate <=> ADP + D-Fructose 1,6-bisphosphate (R00756, EC 2.7.1.11). Catalysed by 6-phosphofructokinase 2: BI364_06640; ATP-dependent phosphofructokinase / diphosphate-dependent phosphofructokinase: BI364_16545.
4. D-Fructose 1,6-bisphosphate <=> Glycerone phosphate + D-Glyceraldehyde 3-phosphate (R01068, EC 4.1.2.13). Catalysed by fructose-bisphosphate aldolase, class II: BI364_01475, BI364_07660.
5. Glycerone phosphate <=> D-Glyceraldehyde 3-phosphate. D-Glyceraldehyde 3-phosphate <=> Glycerone phosphate (R01015, EC 5.3.1.1). Catalysed by triosephosphate isomerase (TIM): BI364_05745.
6. D-Glyceraldehyde 3-phosphate <=> 3-Phospho-D-glyceroyl phosphate. D-Glyceraldehyde 3-phosphate + Orthophosphate + NAD+ <=> 3-Phospho-D-glyceroyl phosphate + NADH + H+ (R01061, EC 1.2.1.12). Catalysed by glyceraldehyde 3-phosphate dehydrogenase (phosphorylating): BI364_01460.
7. 3-Phospho-D-glyceroyl phosphate <=> 3-Phospho-D-glycerate. Reaction R01512. No gene is listed for this step.
8. 3-Phospho-D-glycerate <=> 2-Phospho-D-glycerate. Reaction R01518. No gene is listed for this step.
9. 2-Phospho-D-glycerate <=> Phosphoenolpyruvate. 2-Phospho-D-glycerate <=> Phosphoenolpyruvate + H2O (R00658, EC 4.2.1.11). Catalysed by enolase 1/2/3: BI364_09750.
10. Phosphoenolpyruvate => Pyruvate. ATP + Pyruvate <=> ADP + Phosphoenolpyruvate (R00200, EC 2.7.1.40). Catalysed by pyruvate kinase: BI364_01470, BI364_06650.

## Further reactions
  D-Fructose 1,6-bisphosphate => D-Fructose 6-phosphate. D-Fructose 1,6-bisphosphate + H2O <=> D-Fructose 6-phosphate + Orthophosphate (R00762, EC 3.1.3.11). Catalysed by fructose-1,6-bisphosphatase I: BI364_16550.
  beta-D-Glucose => beta-D-Glucose 6-phosphate. ATP + beta-D-Glucose <=> ADP + beta-D-Glucose 6-phosphate (R01600, EC 2.7.1.2). Catalysed by glucokinase: BI364_13325.
  alpha-D-Glucose 6-phosphate <=> beta-D-Glucose 6-phosphate (R02739, EC 5.3.1.9). Catalysed by glucose-6-phosphate isomerase: BI364_04535, BI364_09000.
  alpha-D-Glucose 6-phosphate <=> beta-D-Fructose 6-phosphate (R02740, EC 5.3.1.9). Catalysed by glucose-6-phosphate isomerase: BI364_04535, BI364_09000.
  D-Fructose 6-phosphate <=> D-Fructose 1,6-bisphosphate. Diphosphate + D-Fructose 6-phosphate <=> Orthophosphate + D-Fructose 1,6-bisphosphate (R00764, EC 2.7.1.90). Catalysed by ATP-dependent phosphofructokinase / diphosphate-dependent phosphofructokinase: BI364_16545.
  Pyruvate <=> Phosphoenolpyruvate. ATP + Pyruvate + H2O <=> AMP + Phosphoenolpyruvate + Orthophosphate (R00199, EC 2.7.9.2). Catalysed by pyruvate, water dikinase: BI364_16770.
  Acetate => Acetyl-CoA. ATP + Acetate + CoA <=> AMP + Diphosphate + Acetyl-CoA (R00235, EC 6.2.1.1). Catalysed by acetyl-CoA synthetase: BI364_06695.
  Ethanol <=> Acetaldehyde. Ethanol + NADP+ <=> Acetaldehyde + NADPH + H+ (R00746, EC 1.1.1.2). Catalysed by alcohol dehydrogenase (NADP+): BI364_06125.
  Ethanol <=> Acetaldehyde. Ethanol + NAD+ <=> Acetaldehyde + NADH + H+ (R00754, EC 1.1.1.1). Catalysed by S-(hydroxymethyl)glutathione dehydrogenase / alcohol dehydrogenase: BI364_03065.
  D-Glucose 1-phosphate <=> alpha-D-Glucose 6-phosphate (R00959, EC 5.4.2.2). Catalysed by phosphoglucomutase: BI364_08985, BI364_09320; phosphomannomutase / phosphoglucomutase: BI364_00580.

## Modules complete in this genome
  Pyruvate oxidation, pyruvate => acetyl-CoA (M00307)
